# Cell cycle organisation > organelle division > plastid division > FtsZ prokaryotic-tubulin filaments > component FtsZ2

Organism: Eragrostis curvula
Source: MapMan bin assignment (PLAZA 5.0)

Genes assigned to this bin (1):
- EJB05_41222

Identifier: 13.6.1.1.2
Parent bin: Cell cycle organisation > organelle division > plastid division > FtsZ prokaryotic-tubulin filaments
